L-threonine biosynthesis in Brevibacillus laterosporus

Class: Amino-acid biosynthesis. Proteins placed by automatic annotation (unreviewed entries).

Sub-pathway: L-threonine from L-aspartate
Step 1 of 5: aspartate kinase (EC 2.7.2.4). Genes: dapG (EEL30_23225, A0A502IP52), EEL30_04560 (A0A518V3Y6), EEL30_12310 (A0A518V7N1)
  L-aspartate + ATP = 4-phospho-L-aspartate + ADP [RHEA:23776]
Step 2 of 5: aspartate-semialdehyde dehydrogenase (EC 1.2.1.11). Genes: asd (EEL30_23230, A0A518VD74)
  L-aspartate 4-semialdehyde + phosphate + NADP(+) = 4-phospho-L-aspartate + NADPH + H(+) [RHEA:24284]
Step 3 of 5: homoserine dehydrogenase (EC 1.1.1.3). Genes: EEL30_12785 (A0A502IQS3)
  L-homoserine + NADP(+) = L-aspartate 4-semialdehyde + NADPH + H(+) [RHEA:15761]
Step 4 of 5: homoserine kinase (EC 2.7.1.39). Genes: thrB (EEL30_12795, A0A518V7Z5)
  L-homoserine + ATP = O-phospho-L-homoserine + ADP + H(+) [RHEA:13985]
Step 5 of 5: threonine synthase (EC 4.2.3.1). Genes: EEL30_12790 (A0A502IS01)
  O-phospho-L-homoserine + H2O = L-threonine + phosphate [RHEA:10840]
